# Folate biosynthesis - Saimiri boliviensis boliviensis (Bolivian squirrel monkey)
KEGG pathway sbq00790
Organism: Saimiri boliviensis boliviensis (Bolivian squirrel monkey) (Eukaryotes > Animals > Mammals > Primates)
Genes are placed on KEGG's reference pathway by orthology. The organism may not use every step.
Class: Metabolism > Metabolism of cofactors and vitamins

Tetrahydrobiopterin biosynthesis, GTP => BH4 (module M00842, complete in this genome):
1. GTP => Formamidopyrimidine nucleoside triphosphate. GTP + H2O <=> Formamidopyrimidine nucleoside triphosphate (R00428, EC 3.5.4.16). Catalysed by GTP cyclohydrolase IA: GCH1 (101035158).
2. Formamidopyrimidine nucleoside triphosphate => 2,5-Diaminopyrimidine nucleoside triphosphate. Formamidopyrimidine nucleoside triphosphate + H2O <=> 2,5-Diaminopyrimidine nucleoside triphosphate + Formate (R05046, EC 3.5.4.16). Catalysed by GTP cyclohydrolase IA: GCH1.
3. 2,5-Diaminopyrimidine nucleoside triphosphate <=> 2,5-Diamino-6-(5'-triphosphoryl-3',4'-trihydroxy-2'-oxopentyl)-amino-4-oxopyrimidine (R05048, EC 3.5.4.16). Catalysed by GTP cyclohydrolase IA: GCH1.
4. 2,5-Diamino-6-(5'-triphosphoryl-3',4'-trihydroxy-2'-oxopentyl)-amino-4-oxopyrimidine => 7,8-Dihydroneopterin 3'-triphosphate. 7,8-Dihydroneopterin 3'-triphosphate + H2O <=> 2,5-Diamino-6-(5'-triphosphoryl-3',4'-trihydroxy-2'-oxopentyl)-amino-4-oxopyrimidine (R04639, EC 3.5.4.16). Catalysed by GTP cyclohydrolase IA: GCH1.
5. 7,8-Dihydroneopterin 3'-triphosphate => 6-Pyruvoyltetrahydropterin. 7,8-Dihydroneopterin 3'-triphosphate <=> 6-Pyruvoyltetrahydropterin + Triphosphate (R04286, EC 4.2.3.12). Catalysed by 6-pyruvoyltetrahydropterin/6-carboxytetrahydropterin synthase: PTS (101053065).
6. 6-Pyruvoyltetrahydropterin => Tetrahydrobiopterin. Tetrahydrobiopterin + 2 NADP+ <=> 6-Pyruvoyltetrahydropterin + 2 NADPH + 2 H+ (R08208, EC 1.1.1.153). Catalysed by sepiapterin reductase: SPR (101034579).

Molybdenum cofactor biosynthesis, GTP => molybdenum cofactor (module M00880, complete in this genome):
1. GTP => (8S)-3',8-Cyclo-7,8-dihydroguanosine 5'-triphosphate. GTP + S-Adenosyl-L-methionine + Reduced acceptor <=> (8S)-3',8-Cyclo-7,8-dihydroguanosine 5'-triphosphate + 5'-Deoxyadenosine + L-Methionine + Acceptor (R09394, EC 4.1.99.22). Catalysed by GTP 3',8-cyclase / cyclic pyranopterin monophosphate synthase: MOCS1 (101029199), 104650617.
2. (8S)-3',8-Cyclo-7,8-dihydroguanosine 5'-triphosphate => Precursor Z. (8S)-3',8-Cyclo-7,8-dihydroguanosine 5'-triphosphate + H2O <=> Precursor Z + Diphosphate (R11372, EC 4.6.1.17). Catalysed by GTP 3',8-cyclase / cyclic pyranopterin monophosphate synthase: MOCS1, 104650617.
3. Precursor Z => Molybdopterin. Precursor Z + 2 Thiocarboxy-[sulfur-carrier protein] <=> Molybdopterin + 2 Sulfur-carrier protein (R09395, EC 2.8.1.12). Catalysed by molybdopterin synthase catalytic subunit: MOCS2 (101040976).
4. Molybdopterin => Adenylated molybdopterin. ATP + Molybdopterin <=> Diphosphate + Adenylated molybdopterin (R09726, EC 2.7.7.75). Catalysed by gephyrin: GPHN (101030813).
5. Adenylated molybdopterin => Molybdoenzyme molybdenum cofactor. Adenylated molybdopterin + Molybdate <=> Molybdoenzyme molybdenum cofactor + AMP + H2O (R09735, EC 2.10.1.1). Catalysed by gephyrin: GPHN.

Tetrahydrofolate biosynthesis, GTP => THF (module M00126, partly present):
1. GTP => Formamidopyrimidine nucleoside triphosphate. Reaction R00428 (GCH1), as in step 1 of module M00842.
2. Formamidopyrimidine nucleoside triphosphate => 2,5-Diaminopyrimidine nucleoside triphosphate. Reaction R05046 (GCH1), as in step 2 of module M00842.
3. 2,5-Diaminopyrimidine nucleoside triphosphate => 2,5-Diamino-6-(5'-triphosphoryl-3',4'-trihydroxy-2'-oxopentyl)-amino-4-oxopyrimidine. Reaction R05048 (GCH1), as in step 3 of module M00842.
4. 2,5-Diamino-6-(5'-triphosphoryl-3',4'-trihydroxy-2'-oxopentyl)-amino-4-oxopyrimidine => 7,8-Dihydroneopterin 3'-triphosphate. Reaction R04639 (GCH1), as in step 4 of module M00842.
5. 7,8-Dihydroneopterin 3'-triphosphate => Dihydroneopterin phosphate. Reaction R04638. No gene is listed for this step.
6. Dihydroneopterin phosphate => 7,8-Dihydroneopterin. Reaction R04621. No gene is listed for this step.
- Alternative to steps 5-6: 7,8-Dihydroneopterin 3'-triphosphate => 7,8-Dihydroneopterin. 7,8-Dihydroneopterin 3'-triphosphate + 3 H2O <=> 7,8-Dihydroneopterin + 3 Orthophosphate (R04620, EC 3.1.3.1). Catalysed by alkaline phosphatase: ALPI (101045094), ALPL (101052916).
7. 7,8-Dihydroneopterin => 6-(Hydroxymethyl)-7,8-dihydropterin. Reaction R03504. No gene is listed for this step.
8. 6-(Hydroxymethyl)-7,8-dihydropterin => 6-Hydroxymethyl-7,8-dihydropterin diphosphate. Reaction R03503. No gene is listed for this step.
9. From the product of step 7: 6-(Hydroxymethyl)-7,8-dihydropterin => Dihydropteroate. Reaction R03066. No gene is listed for this step.
10. From the product of step 8: 6-Hydroxymethyl-7,8-dihydropterin diphosphate => Dihydropteroate. Reaction R03067. No gene is listed for this step.
11. Dihydropteroate => Dihydrofolate. ATP + Dihydropteroate + L-Glutamate <=> ADP + Orthophosphate + Dihydrofolate (R02237, EC 6.3.2.17). Catalysed by folylpolyglutamate synthase: FPGS (101039765).
12. Dihydrofolate <=> Tetrahydrofolate. Tetrahydrofolate + NAD+ <=> Dihydrofolate + NADH + H+ (R00936, EC 1.5.1.3). Catalysed by dihydrofolate reductase: DHFRL1 (101029997), DHFR (101042316). Alternatively: Tetrahydrofolate + NADP+ <=> Dihydrofolate + NADPH + H+ (R00939, EC 1.5.1.3). Catalysed by dihydrofolate reductase: DHFRL1, DHFR.

Further reactions:
- 7,8-Dihydroneopterin 3'-triphosphate => 6-Carboxy-5,6,7,8-tetrahydropterin. 7,8-Dihydroneopterin 3'-triphosphate + H2O <=> 6-Carboxy-5,6,7,8-tetrahydropterin + Acetaldehyde + Triphosphate (R09959, EC 4.1.2.50). Catalysed by 6-pyruvoyltetrahydropterin/6-carboxytetrahydropterin synthase: PTS.
- Dihydrofolate <=> Folate. Dihydrofolate + NAD+ <=> Folate + NADH + H+ (R02235, EC 1.5.1.3). Catalysed by dihydrofolate reductase: DHFRL1, DHFR.
- Folate => Tetrahydrofolate. Tetrahydrofolate + 2 NAD+ <=> Folate + 2 NADH + 2 H+ (R00937, EC 1.5.1.3). Catalysed by dihydrofolate reductase: DHFRL1, DHFR.
- Tetrahydrofolate <=> THF-L-glutamate. ATP + Tetrahydrofolate + L-Glutamate <=> ADP + Orthophosphate + THF-L-glutamate (R00942, EC 6.3.2.17). Catalysed by folylpolyglutamate synthase: FPGS.
- Folate => Tetrahydrofolate. Tetrahydrofolate + 2 NADP+ <=> Folate + 2 NADPH + 2 H+ (R00940, EC 1.5.1.3). Catalysed by dihydrofolate reductase: DHFRL1, DHFR.
- Dihydrofolate <=> Folate. Dihydrofolate + NADP+ <=> Folate + NADPH + H+ (R02236, EC 1.5.1.3). Catalysed by dihydrofolate reductase: DHFRL1, DHFR.
- 6-Pyruvoyltetrahydropterin => 6-Lactoyl-5,6,7,8-tetrahydropterin. 6-Lactoyl-5,6,7,8-tetrahydropterin + NADP+ <=> 6-Pyruvoyltetrahydropterin + NADPH + H+ (R04285, EC 1.1.1.184). Catalysed by carbonyl reductase 1: CBR1 (101053953).
- 6-Lactoyl-5,6,7,8-tetrahydropterin => Tetrahydrobiopterin. Tetrahydrobiopterin + NADP+ <=> 6-Lactoyl-5,6,7,8-tetrahydropterin + NADPH + H+ (R01813, EC 1.1.1.153). Catalysed by sepiapterin reductase: SPR.
- Tetrahydrobiopterin => 4a-Hydroxytetrahydrobiopterin. L-Phenylalanine + Tetrahydrobiopterin + Oxygen <=> L-Tyrosine + 4a-Hydroxytetrahydrobiopterin (R07211, EC 1.14.16.1). Catalysed by phenylalanine-4-hydroxylase: PAH (101037263).
- 4a-Hydroxytetrahydrobiopterin => Dihydrobiopterin. 4a-Hydroxytetrahydrobiopterin <=> Dihydrobiopterin + H2O (R04734, EC 4.2.1.96). Catalysed by 4a-hydroxytetrahydrobiopterin dehydratase: PCBD2 (101038583).
- Dihydrobiopterin <=> Tetrahydrobiopterin. Dihydrobiopterin + NADH + H+ <=> Tetrahydrobiopterin + NAD+ (R01793, EC 1.5.1.34). Catalysed by dihydropteridine reductase: QDPR (101042778).
- Tetrahydrobiopterin => 4a-Hydroxytetrahydrobiopterin. L-Tyrosine + Tetrahydrobiopterin + Oxygen <=> 3,4-Dihydroxy-L-phenylalanine + 4a-Hydroxytetrahydrobiopterin (R07212, EC 1.14.16.2). Catalysed by tyrosine 3-monooxygenase: TH (101037795).
- Tetrahydrobiopterin => 4a-Hydroxytetrahydrobiopterin. L-Tryptophan + Tetrahydrobiopterin + Oxygen <=> 5-Hydroxy-L-tryptophan + 4a-Hydroxytetrahydrobiopterin (R07213, EC 1.14.16.4). Catalysed by tryptophan 5-monooxygenase: TPH2 (101051709), TPH1 (104652952).
- Dihydrobiopterin <=> Tetrahydrobiopterin. Dihydrobiopterin + NADPH + H+ <=> Tetrahydrobiopterin + NADP+ (R01794, EC 1.5.1.34). Catalysed by dihydropteridine reductase: QDPR.
- 7,8-Dihydrobiopterin => Tetrahydrobiopterin. Tetrahydrobiopterin + NADP+ <=> 7,8-Dihydrobiopterin + NADPH + H+ (R11765, EC 1.5.1.3). Catalysed by dihydrofolate reductase: DHFRL1, DHFR.
- Sepiapterin => 7,8-Dihydrobiopterin. 7,8-Dihydrobiopterin + NADP+ <=> Sepiapterin + NADPH + H+ (R02975, EC 1.1.1.153, 1.1.1.184). Catalysed by sepiapterin reductase: SPR; carbonyl reductase 1: CBR1.
- 6-Pyruvoyltetrahydropterin => 6-(1'-Hydroxy-2'-oxopropyl)-tetrahydropterin. 6-(1'-Hydroxy-2'-oxopropyl)-tetrahydropterin + NADP+ <=> 6-Pyruvoyltetrahydropterin + NADPH + H+ (R11763, EC 1.1.1.153, 1.1.1.213). Catalysed by sepiapterin reductase: SPR; aldo-keto reductase family 1 member C3: 101041594, 101042225, 101049957.
- Molybdoenzyme molybdenum cofactor => Thio-molybdenum cofactor. Molybdoenzyme molybdenum cofactor + L-Cysteine + Reduced acceptor + H+ <=> Thio-molybdenum cofactor + L-Alanine + H2O + Acceptor (R11583, EC 2.8.1.9). Catalysed by molybdenum cofactor sulfurtransferase: MOCOS (101048496).
- THF-polyglutamate <=> THF-polyglutamate. ATP + THF-polyglutamate(n) + L-Glutamate <=> ADP + Orthophosphate + THF-polyglutamate(n+1) (R04241, EC 6.3.2.17). Catalysed by folylpolyglutamate synthase: FPGS.
- THF-polyglutamate => Tetrahydrofolate. THF-polyglutamate + (n-1) H2O <=> Tetrahydrofolate + (n-1) L-Glutamate (R04242, EC 3.4.19.9). Catalysed by gamma-glutamyl hydrolase: GGH (101047923).

Modules complete in this genome:
- Tetrahydrobiopterin biosynthesis, GTP => BH4 (M00842)
- Molybdenum cofactor biosynthesis, GTP => molybdenum cofactor (M00880)
